MapMan bin: Solute transport > carrier-mediated transport > APC superfamily > NCS-2 family > purine transporter (AZG)
Species: Olea europaea
Database: MapMan bin assignment (PLAZA 5.0)
Identifier: 24.2.3.3.1
Parent bin: Solute transport > carrier-mediated transport > APC superfamily > NCS-2 family

Genes assigned to this bin (5):
Oeu020110.1, Oeu036028.1, Oeu036531.1, Oeu044158.1, Oeu044607.1
